EMBL GEMs Clostridium saccharobutylicum DSM 13864: Histidine metabolism
Organism: Clostridium saccharobutylicum DSM 13864
10 reactions and 15 genes.
The model file names no subsystems; reactions are grouped by the subsystem or pathway that their identifiers have in BiGG, VMH, KEGG or MetaCyc, so a group may be only a fragment of its pathway.

reaction | equation | compartment | EC | gene rule | PMID
PRPPS: Phosphoribosylpyrophosphate synthetase | ATP + Alpha-D-Ribose 5-phosphate <=> AMP + H+ + 5-Phospho-alpha-D-ribose 1-diphosphate | cytosol | 2.7.6.1 | CLSA_RS00535 or CLSA_RS07710 or CLSA_RS12440 | -
ATPPRT: ATP phosphoribosyltransferase | ATP + 5-Phospho-alpha-D-ribose 1-diphosphate => Diphosphate + 1-(5-Phosphoribosyl)-ATP | cytosol | 2.4.2.17 | hisG | -
PRATPP: Phosphoribosyl-ATP pyrophosphatase | H2O + 1-(5-Phosphoribosyl)-ATP => H+ + Diphosphate + 1-(5-Phosphoribosyl)-AMP | cytosol | 3.6.1.31 | hisE | -
PRAMPC: Phosphoribosyl-AMP cyclohydrolase | H2O + 1-(5-Phosphoribosyl)-AMP => 1-(5-Phosphoribosyl)-5-[(5-phosphoribosylamino)methylideneamino]imidazole-4-carboxamide | cytosol | 3.5.4.19 | hisI | -
PRMICI: 1-(5-phosphoribosyl)-5-[(5-phosphoribosylamino)methylideneamino)imidazole-4-carboxamide isomerase | 1-(5-Phosphoribosyl)-5-[(5-phosphoribosylamino)methylideneamino]imidazole-4-carboxamide <=> 5-[(5-phospho-1-deoxyribulos-1-ylamino)methylideneamino]-1-(5-phosphoribosyl)imidazole-4-carboxamide | cytosol | 5.3.1.16 | hisA | -
IG3PS: Imidazole-glycerol-3-phosphate synthase | L-Glutamine + 5-[(5-phospho-1-deoxyribulos-1-ylamino)methylideneamino]-1-(5-phosphoribosyl)imidazole-4-carboxamide => 5-Amino-1-(5-Phospho-D-ribosyl)imidazole-4-carboxamide + D-erythro-1-(Imidazol-4-yl)glycerol 3-phosphate + L-Glutamate + H+ | cytosol | 4.1.3.- | hisF and hisH | -
IGPDH: Imidazoleglycerol-phosphate dehydratase | D-erythro-1-(Imidazol-4-yl)glycerol 3-phosphate => H2O + 3-(Imidazol-4-yl)-2-oxopropyl phosphate | cytosol | 4.2.1.19 | hisB | -
HSTPT: Histidinol-phosphate transaminase | L-Glutamate + 3-(Imidazol-4-yl)-2-oxopropyl phosphate => 2-Oxoglutarate + L-Histidinol phosphate | cytosol | 2.6.1.9 | hisC or CLSA_RS15030 | -
HISTP: Histidinol-phosphatase | H2O + L-Histidinol phosphate => L-Histidinol + Phosphate | cytosol | 3.1.3.15 | hisJ or CLSA_RS12410 | -
HISTD: Histidinol dehydrogenase | H2O + L-Histidinol + 2 NAD+ => 3 H+ + L-Histidine + 2 NADH | cytosol | 1.1.1.23 | hisD | -